Organism: Secale cereale
Source: MapMan bin assignment (PLAZA 5.0)

Genes assigned to this bin (1):
- GWHGASIY016167

MapMan bin: Vesicle trafficking > Golgi-ER retrograde trafficking > vesicle tethering > COG tethering complex > component COG1
Identifier: 22.2.3.1.1
Parent bin: Vesicle trafficking > Golgi-ER retrograde trafficking > vesicle tethering > COG tethering complex
